Organism: Erithacus rubecula. Proteins placed by automatic annotation (unreviewed entries).

Member: NAD(P)H oxidase (H2O2-forming) (EC 1.6.3.1). Genes: Duox2 (ERIRUB_R13041, A0A7K7GJL8)
  NADPH + O2 + H(+) = H2O2 + NADP(+) [RHEA:11260]
  NADH + O2 + H(+) = H2O2 + NAD(+) [RHEA:11264]

Pathway: thyroid hormone biosynthesis (hormone biosynthesis) in Erithacus rubecula.
